Organism: Oryza brachyantha
Source: MapMan bin assignment (PLAZA 5.0)

Genes assigned to this bin (8):
- LOC102714750 (syntaxin-132)
- LOC102706571 (syntaxin-125-like)
- OB03G43600
- OB03G40410
- OB07G13090
- LOC102716877 (syntaxin-132-like)
- OB07G22610
- OB02G17600

MapMan bin: Vesicle trafficking > post-Golgi trafficking > target membrane fusion > membrane fusion complexes > Qa-type SNARE components > SYP1-group component
Identifier: 22.3.5.1.1.1
Parent bin: Vesicle trafficking > post-Golgi trafficking > target membrane fusion > membrane fusion complexes > Qa-type SNARE components
